Organism: Rattus norvegicus (translated from human by orthology)
Evidence: text mining, prediction, high-throughput screens or automatic expansion of pathway diagrams; not curated as such by hand

Text-mined or predicted regulation:
1. A6HB98 induces transcription of [this gene product] [ExTRI; PMID 9015389]
2. Esr1 regulates transcription of [this gene product] [HTRIdb, PAZAR, DoRothEA confidence D; PMID 18414489]
3. Transcription factors without a cited paper, each regulates transcription of [this gene product]: A0A8I5ZMQ8, Foxa1, Gata2, Gata3, Hnf4a, Tfap2c [PAZAR, DoRothEA confidence D]; A6ILF7, Ep300, Tcf12 [ENCODE-distal]; Pax8, Prdm1 [ReMap, DoRothEA confidence D]

Target: Vit
Identifier: A0A8I5ZT33